MapMan bin: Cytoskeleton organisation > nuclear dynamics > nuclear movement > SUN-WIP cytoskeleton-nucleoskeleton-linker complex > outer nuclear envelope component WIP
Species: Setaria italica
Database: MapMan bin assignment (PLAZA 5.0)
Identifier: 20.4.2.1.2
Parent bin: Cytoskeleton organisation > nuclear dynamics > nuclear movement > SUN-WIP cytoskeleton-nucleoskeleton-linker complex

Genes assigned to this bin (3):
- Seita.2G248200
- Seita.6G197400
- Seita.7G132900
